TCA cycle, glyoxylate bypass in Roseicitreum antarcticum ZS2-28

Genome GCF_014681765.1 (Alphaproteobacteria); 1 of 2 orthologous groups present.

- AceB, Malate synthase (COG2225; EC 2.3.3.9): H9529_RS01910 (WP_092886302.1, 727 aa)
  glyoxylate + acetyl-CoA + H2O = (S)-malate + CoA + H(+)
Not found in this genome: AceA (COG2224)
